Pyruvate fermentation in Actinoplanes campanulatus

Class: Fermentation. Proteins placed by automatic annotation (unreviewed entries).

Sub-pathway: formate from pyruvate
Step 1 of 1: formate C-acetyltransferase (EC 2.3.1.54). Genes: FHR83_003698 (A0A7W5AGT8), FHR83_004299 (A0A7W5FFR0)
  formate + acetyl-CoA = pyruvate + CoA [RHEA:11844]
